Organism: Rhodocytophaga rosea. Proteins placed by automatic annotation (unreviewed entries).

Sub-pathway: (S)-lactate from pyruvate
Step 1 of 1: L-lactate dehydrogenase (EC 1.1.1.27). Genes: ldh (GXP67_25640, A0A6C0GP30)
  (S)-lactate + NAD(+) = pyruvate + NADH + H(+) [RHEA:23444]

Pathway: pyruvate fermentation to lactate (fermentation) in Rhodocytophaga rosea.
